EMBL GEMs Thiohalorhabdus denitrificans HL 19: Histidine metabolism
Organism: Thiohalorhabdus denitrificans HL 19
11 reactions and 11 genes.
The model file names no subsystems; reactions are grouped by the subsystem or pathway that their identifiers have in BiGG, VMH, KEGG or MetaCyc, so a group may be only a fragment of its pathway.

- Allantoate + H2O ⇌ (-)-Ureidoglycolate + Urea in the cytosol. Allantoate amidinohydrolase  reversible (EC 3.5.3.4), no gene assigned.
- ATP + Alpha-D-Ribose 5-phosphate ⇌ AMP + H+ + 5-Phospho-alpha-D-ribose 1-diphosphate in the cytosol. Phosphoribosylpyrophosphate synthetase (EC 2.7.6.1), encoded by WP_054965018.1.
- ATP + 5-Phospho-alpha-D-ribose 1-diphosphate → Diphosphate + 1-(5-Phosphoribosyl)-ATP in the cytosol. ATP phosphoribosyltransferase (EC 2.4.2.17), encoded by WP_054965603.1.
- H2O + 1-(5-Phosphoribosyl)-ATP → H+ + Diphosphate + 1-(5-Phosphoribosyl)-AMP in the cytosol. Phosphoribosyl-ATP pyrophosphatase (EC 3.6.1.31), encoded by WP_054965597.1.
- H2O + 1-(5-Phosphoribosyl)-AMP → 1-(5-Phosphoribosyl)-5-[(5-phosphoribosylamino)methylideneamino]imidazole-4-carboxamide in the cytosol. Phosphoribosyl-AMP cyclohydrolase (EC 3.5.4.19), encoded by WP_054965597.1.
- 1-(5-Phosphoribosyl)-5-[(5-phosphoribosylamino)methylideneamino]imidazole-4-carboxamide ⇌ 5-[(5-phospho-1-deoxyribulos-1-ylamino)methylideneamino]-1-(5-phosphoribosyl)imidazole-4-carboxamide in the cytosol. 1-(5-phosphoribosyl)-5-[(5-phosphoribosylamino)methylideneamino)imidazole-4-carboxamide isomerase (EC 5.3.1.16), encoded by WP_054965599.1.
- L-Glutamine + 5-[(5-phospho-1-deoxyribulos-1-ylamino)methylideneamino]-1-(5-phosphoribosyl)imidazole-4-carboxamide → 5-Amino-1-(5-Phospho-D-ribosyl)imidazole-4-carboxamide + D-erythro-1-(Imidazol-4-yl)glycerol 3-phosphate + L-Glutamate + H+ in the cytosol. Imidazole-glycerol-3-phosphate synthase (EC 4.1.3.-), encoded by WP_054965598.1 and WP_054965600.1.
- D-erythro-1-(Imidazol-4-yl)glycerol 3-phosphate → H2O + 3-(Imidazol-4-yl)-2-oxopropyl phosphate in the cytosol. Imidazoleglycerol-phosphate dehydratase (EC 4.2.1.19), encoded by WP_054965601.1.
- L-Glutamate + 3-(Imidazol-4-yl)-2-oxopropyl phosphate → 2-Oxoglutarate + L-Histidinol phosphate in the cytosol. Histidinol-phosphate transaminase (EC 2.6.1.9), encoded by WP_054966402.1.
- H2O + L-Histidinol phosphate → L-Histidinol + Phosphate in the cytosol. Histidinol-phosphatase (EC 3.1.3.15), encoded by WP_054965064.1 or WP_054966783.1.
- H2O + L-Histidinol + 2 NAD+ → 3 H+ + L-Histidine + 2 NADH in the cytosol. Histidinol dehydrogenase (EC 1.1.1.23), encoded by WP_054965602.1.